fatty acid elongation -- saturated

Organism: Coccomyxa subellipsoidea C-169
Source: CsubellipsoideaCyc 1.0 (computationally predicted pathway/genome database)

Identifier: FASYN-ELONG-PWY
Pathway class: Fatty Acid Biosynthesis
Linked pathways: an acetoacetyl-[acp] -> fatty acid biosynthesis initiation I
Evidence: computational

Summary:
Supporting evidence for this pathway in Coccomyxa subellipsoidea C-169: This pathway is on the list of Common Viridiplantae Pathways, which includes pathways that are thought to be present in all or most Viridiplantae species including algae. 

Summary from MetaCyc:

This pathway shows the reactions that constitute one turn of a cycle that lengthens the chain of an acyl-[acyl-carrier protein] molecule by two carbons. The pathway is fed acetoacetyl-[acp] (see Pathway superpathway of fatty acid biosynthesis initiation), which is a substrate of the second reaction shown here.

The products of multiple turns of this cycle are drawn off to become components of fatty acid-containing compounds, such as phospholipids, lipid A, and lipoproteins. They comprise saturated fatty acids such as laurate (dodecanoate), myristate (tetradecanoate), palmitate (hexadecanoate), and stearate (octadecanoate).

In Escherichia coli, of the four reactions involved in a cycle of fatty-acid elongation, two are catalyzed by more that one enzyme. These function preferentially on substrates of different chain length. They also act differentially on saturated and unsaturated substrates [PMID 8910376].

The first reaction in the sequence, the condensation reaction, is catalyzed in Escherichia coli by three enzymes, FabB, FabF, and FabH. However, FabH initiates fatty-acid synthesis: it uses only acetyl-[acp] as a substrate, and is thus not included in this pathway (see Pathway superpathway of fatty acid biosynthesis initiation) [PMID 14523010]. Other organisms may use other initiation enzymes, such as FabY.

Bacteria such as Escherichia coli also contain unsaturated fatty acids. These are formed by a pathway that branches at the level of the 10-carbon intermediate (see (5Z)-dodecenoate biosynthesis I) [PMID 14527277, 8246839]. FabB, but not FabF, participates in the synthesis of unsaturated fatty acids [PMID 11566998]. The activity of FabF, and hence the fraction of fatty acids that are saturated, is modultated by temperature. However, the distribution of the flow of synthesis that proceeds to saturated vs. unsaturated fatty acids is determined mostly by the activities of FabA and FabZ [PMID 8910376].

The final step of the cycle, the reductase, is known to be catalzed by enzymes that utilize either NADH, or NADPH, or both [PMID 9022698]. The Escherichia coli FabI can use both cofactors, although the activity with NADH was shown to be over 17-fold higher than with NADPH [PMID 9022698]. FabV and FabK are NADH-specific. FabV enzymes are common in Gram-negative bacteria, and have been described from multiple organisms, including Pseudomonas aeruginosa [PMID 19933806], Burkholderia mallei [PMID 20055482], Xanthomonas oryzae [PMID 22039545], Aliivibrio fischeri [PMID 22232178], and Yersinia pestis [PMID 22244758]. FabK enzymes are found only in some Gram-positive bacteria such as Streptococcus pneumoniae [PMID 10910344, 12487627] and Porphyromonas gingivalis [PMID 22820244]. Another isoform, FabL, which is found in Bacillus subtilis and some other Gram-positive bacteria, uses only NADPH [PMID 11007778].

Reaction steps:
1. a 2,3,4-saturated fatty acyl-[acp] + a malonyl-[acp] + H+ => a 3-oxoacyl-[acyl-carrier protein] + CO2 + a soluble [acyl-carrier protein] (EC 2.3.1.86, 2.3.1.85, 2.3.1.41; 3-OXOACYL-ACP-SYNTH-RXN)
   enzyme: β-ketoacyl-ACP synthase, encoded by 47508, 42572; evidence: computational
2. a 3-oxoacyl-[acyl-carrier protein] + NADPH + H+ => a (3R)-3-hydroxyacyl-[acyl-carrier protein] + NADP+ (EC 2.3.1.86, 2.3.1.85, 1.1.1.100; 3-OXOACYL-ACP-REDUCT-RXN)
   enzyme: 3-oxoacyl-[ACP] reductase, encoded by 58178, 58181, 49000, 44339, 33281, 47508, 53333, 42882, 53334, 58179, 25540, 66711, 46287, 62958, 31421, 42572; evidence: computational
3. a (3R)-3-hydroxyacyl-[acyl-carrier protein] => a trans-2-enoyl-[acyl-carrier protein] + H2O (EC 2.3.1.86, 2.3.1.85, 4.2.1.59; 3-HYDROXYDECANOYL-ACP-DEHYDR-RXN)
   enzyme: 3-hydroxyacyl-[acp] dehydratase, encoded by 58178, 58181, 49000, 44339, 47508, 53697, 58179, 42572; evidence: computational
4. a trans-2-enoyl-[acyl-carrier protein] + NADH + H+ => a 2,3,4-saturated fatty acyl-[acp] + NAD+ (EC 1.3.1.9; ENOYL-ACP-REDUCT-NADH-RXN)
   enzyme: 2,3,4-saturated-fatty-acid-[acp] reductase, encoded by 65820; evidence: computational
5. NADPH + a trans-2-enoyl-[acyl-carrier protein] + H+ => a 2,3,4-saturated fatty acyl-[acp] + NADP+ (EC 1.3.1.39, 1.3.1.104, 2.3.1.86, 2.3.1.85, 1.3.1.10; ENOYL-ACP-REDUCT-NADPH-RXN)
   enzyme: 2,3,4-saturated fatty acyl-[acp] dehydrogenase, encoded by 57298, 58178, 58181, 49000, 44339, 47508, 58179, 68344, 42572; evidence: computational
   follows step 3

Genes (20): 47508, 42572, 58178, 58181, 49000, 44339, 33281, 53333, 42882, 53334, 58179, 25540, 66711, 46287, 62958, 31421, 53697, 65820, 57298, 68344
